Organism: Novosphingobium chloroacetimidivorans. Proteins placed by automatic annotation (unreviewed entries).

Sub-pathway: glycolate from 2-phosphoglycolate
Step 1 of 1: phosphoglycolate phosphatase (EC 3.1.3.18). Genes: HNO88_000236 (A0A7W7NV55)
  2-phosphoglycolate + H2O = glycolate + phosphate [RHEA:14369]

Pathway: glycolate biosynthesis (organic acid metabolism) in Novosphingobium chloroacetimidivorans.
